Path2Models BMID000000141075: Reactions with no subsystem
Organism: Zinderia insecticola (strain CARI)
6 reactions and 5 genes.

1. O3-acetyl-L-serine:thiosulfate 2-amino-2-carboxyethyltransferase (reducing, L-cysteine-forming), EC 2.5.1.47, 2.5.1.49, 4.2.99.8
   H(+) + thioredoxin + trioxidosulfanidosulfate(1-) + O-acetyl-L-serine zwitterion ⇌ thioredoxin disulfide + acetate + L-cysteine zwitterion + HSO(3)(-)  (intracellular)
   Genes: ZICARI_086
   KEGG R04859

2. 2-oxoglutarate:[dihydrolipoyllysine-residue succinyltransferase]-lipoyllysine 2-oxidoreductase (decarboxylating, acceptor-succinylating), EC 1.2.4.2
   2 H(+) + 2-oxoglutarate + Enzyme N6-(lipoyl)lysine ⇌ CO(2) + [Dihydrolipoyllysine-residue succinyltransferase] S-succinyldihydrolipoyllysine  (intracellular)
   Genes: ZICARI_163 or ZICARI_164 or ZICARI_165
   KEGG R01700

3. pyruvate:NAD+ 2-oxidoreductase (CoA-acetylating), EC 1.2.1.-, 1.2.1.51, 1.2.4.1, 1.8.1.4, 2.3.1.12
   CoA + pyruvate + NAD(+) ⇌ NADH(2-) + CO(2) + acetyl-CoA(4-)  (intracellular)
   Genes: ZICARI_165
   KEGG R00209

4. 2-Oxoglutarate dehydrogenase complex, EC 1.2.1.52, 1.2.4.2, 1.8.1.4, 2.3.1.61
   CoA + 2-oxoglutarate + NAD(+) ⇌ NADH(2-) + CO(2) + succinyl-CoA(5-)  (intracellular)
   Genes: ZICARI_163 or ZICARI_164 or ZICARI_165
   KEGG R08549

5. L-Histidinol:NAD+ oxidoreductase, EC 1.1.1.23
   3 H(+) + 2 NADH(2-) + L-histidine zwitterion ⇌ L-histidinol(1+) + H2O + 2 NAD(+)  (intracellular)
   Genes: ZICARI_184
   KEGG R01158

6. BIOMASS_REACTION
   glycine + L-tyrosine zwitterion + L-aspartate(1-) + L-lysinium(1+) + L-threonine zwitterion + L-isoleucine zwitterion + L-leucine zwitterion + L-valine zwitterion + L-argininium(1+) + L-asparagine zwitterion + glutamate(1-) + L-glutamine zwitterion + L-proline + L-histidine zwitterion + L-alanine zwitterion + L-serine + L-cysteine zwitterion + L-methionine zwitterion + L-phenylalanine + L-tryptophan zwitterion + AMP + GMP(3-) + CMP + UMP(2-) + dAMP + dGMP(2-) + dCMP(2-) + dTMP + glycogen + ATP → ADP + phosphate + biomass  (biomass)